Pathway: Nucleotide excision repair - Falco cherrug (Saker falcon)
KEGG pathway fch03420
Organism: Falco cherrug (Saker falcon) (Eukaryotes > Animals > Birds > Falconiformes)
Genes are placed on KEGG's reference pathway by orthology. The organism may not use every step.
Class: Genetic Information Processing > Replication and repair

[Genes]
RBX1 (102049129): E3 ubiquitin-protein ligase RBX1 [K03868; EC 2.3.2.32]
CUL4B (102059042): cullin-4B [K10609]
CUL4A (102052151): cullin-4A isoform X1 [K10609]
DDB1 (102056097): DNA damage-binding protein 1 [K10610]
DDB2 (102048021): DNA damage-binding protein 2 isoform X1 [K10140]
XPC (102059607): DNA repair protein complementing XP-C cells isoform X1 [K10838]
RAD23B (102046969): LOW QUALITY PROTEIN: UV excision repair protein RAD23 homolog B [K10839]
RAD23A (102055245): UV excision repair protein RAD23 homolog A [K10839]
CETN2 (102052159): centrin-2 [K10840]
ERCC8 (102059329): DNA excision repair protein ERCC-8 isoform X2 [K10570]
ERCC6 (102046802): DNA excision repair protein ERCC-6 [K10841]
UVSSA (102051562): UV-stimulated scaffold protein A [K23720]
POLR2A (102050838): DNA-directed RNA polymerase II subunit RPB1 [K03006; EC 2.7.7.6]
POLR2B (102055075): DNA-directed RNA polymerase II subunit RPB2 [K03010; EC 2.7.7.6]
POLR2C (102050020): DNA-directed RNA polymerase II subunit RPB3 [K03011]
POLR2D (102056159): DNA-directed RNA polymerase II subunit RPB4 [K03012]
POLR2E (102056021): DNA-directed RNA polymerases I, II, and III subunit RPABC1 [K03013]
POLR2F (102054477): DNA-directed RNA polymerases I, II, and III subunit RPABC2 [K03014]
POLR2H (102060193): DNA-directed RNA polymerases I, II, and III subunit RPABC3 isoform X1 [K03016]
POLR2L (106631408): DNA-directed RNA polymerases I, II, and III subunit RPABC5 [K03007]
POLR2K (102059545): DNA-directed RNA polymerases I, II, and III subunit RPABC4 [K03009]
CDK7 (102046068): cyclin-dependent kinase 7 isoform X1 [K02202; EC 2.7.11.22, 2.7.11.23]
MNAT1 (102046307): CDK-activating kinase assembly factor MAT1 isoform X1 [K10842]
CCNH (102046357): cyclin-H [K06634]
ERCC3 (102058333): general transcription and DNA repair factor IIH helicase subunit XPB [K10843; EC 5.6.2.4]
ERCC2 (102046880): general transcription and DNA repair factor IIH helicase subunit XPD [K10844; EC 5.6.2.3]
GTF2H5 (102047562): general transcription factor IIH subunit 5 [K10845]
GTF2H1 (102056792): general transcription factor IIH subunit 1 isoform X1 [K03141]
GTF2H2 (102057779): general transcription factor IIH subunit 2 isoform X1 [K03142]
GTF2H3 (102047449): general transcription factor IIH subunit 3 [K03143]
ERCC5 (102051433): DNA repair protein complementing XP-G cells [K10846]
XPA (102046461): DNA repair protein complementing XP-A cells [K10847]
RPA1 (102047114): replication protein A 70 kDa DNA-binding subunit [K07466]
RPA2 (102045910): replication protein A 32 kDa subunit [K10739]
RPA3 (102058868): replication protein A 14 kDa subunit isoform X1 [K10740]
ERCC4 (102050126): DNA repair endonuclease XPF [K10848; EC 3.1.-.-]
POLD1 (102048641): LOW QUALITY PROTEIN: DNA polymerase delta catalytic subunit [K02327; EC 2.7.7.7]
POLD2 (102051699): DNA polymerase delta subunit 2 [K02328]
POLD3 (102055284): DNA polymerase delta subunit 3 [K03504]
POLE (102049824): DNA polymerase epsilon catalytic subunit A [K02324; EC 2.7.7.7]
POLE2 (102045704): DNA polymerase epsilon subunit 2 [K02325; EC 2.7.7.7]
POLE3 (102046667): DNA polymerase epsilon subunit 3 [K02326; EC 2.7.7.7]
PCNA (102055712): proliferating cell nuclear antigen [K04802]
RFC1 (102059508): replication factor C subunit 1 [K10754]
RFC4 (102047231): replication factor C subunit 4 [K10755]
RFC2 (102059579): replication factor C subunit 2 [K10755]
RFC5 (102052734): replication factor C subunit 5 [K10756]
RFC3 (102053379): replication factor C subunit 3 [K10756]
